One subsystem of EMBL GEMs Desulfovibrio mexicanus DSM 13116, a genome-scale metabolic model of Desulfovibrio mexicanus DSM 13116: 3 reactions and 1 gene.
The model file names no subsystems; reactions are grouped by the subsystem or pathway that their identifiers have in BiGG, VMH, KEGG or MetaCyc, so a group may be only a fragment of its pathway.

- 2 Glyoxylate + H+ => CO2 + 2 Hydroxy 3 oxopropanoate in the cytosol. Glyoxalate carboligase (EC 4.1.1.47), no gene assigned.
- (R)-Glycerate + Nicotinamide adenine dinucleotide <=> H+ + Nicotinamide adenine dinucleotide - reduced + 2 Hydroxy 3 oxopropanoate in the cytosol. 2 hydroxy 3 oxopropionate reductase  NAD (EC 1.1.1, 1.1.1.60), encoded by WP_089272306.1.
- 2-Methylcitrate <=> Methylisocitrate in the cytosol. Methyl cis aconitase, no gene assigned.

Subsystem: Carbohydrates and related molecules